Organism: Urechidicola croceus LPB0138, genome GCF_001761325.1 (Bacteroidota); 2 of 24 orthologous groups of one pathway present.

- CysG, Uroporphyrinogen-III C-methyltransferase (COG0007; EC 2.1.1.107): LPB138_RS06580 (WP_070236497.1, 258 aa)
- PduO, Cob(II)alamin adenosyltransferase (COG2096; EC 2.5.1.17): LPB138_RS01520 (WP_070235559.1, 191 aa)
Not found in this genome: CobF (COG2243), CobJ (COG1010), CobM (COG2875), CobK (COG2099), CobL (COG2241), CobL (COG2242), CobH (COG2082), CobB (COG1797), CobN (COG1429), CobT2 (COG4547), BtuR (COG2109), CobQ (COG1492), CbiB (COG1270), CobY (COG2266), CobU (COG2087), CobS (COG0368), CbiK (COG4822), SirB (COG2138), CbiG (COG2073), CbiD (COG1903), CobT (COG2038), CbiZ (COG1865)

Pathway or system: Cobalamine/B12 biosynthesis.
